# RNA processing > messenger ribonucleoparticle (mRNP) export > TREX/THO mRNP trafficking complex > regulatory mRNA export factor (SDE5)

Organism: Zostera marina
Source: MapMan bin assignment (PLAZA 5.0)

Genes assigned to this bin (2):
- Zosma03g33890
- Zosma04g10410

Identifier: 16.10.1.5
Parent bin: RNA processing > messenger ribonucleoparticle (mRNP) export > TREX/THO mRNP trafficking complex
